Phosphatidylethanolamine biosynthesis in Scytalidium lignicola

Class: Phospholipid metabolism. Proteins placed by automatic annotation (unreviewed entries).

Other members. Genes: B7463_g7656 (A0A3E2H5M7), B7463_g5008 (A0A3E2HD35), B7463_g605 (A0A3E2HQV7)
